Organism: Lutzomyia longipalpis. Proteins placed by automatic annotation (unreviewed entries).

Sub-pathway: AMP from adenine
Step 1 of 1: adenine phosphoribosyltransferase (EC 2.4.2.7). Genes: LLOJ006556 (A0A1B0CP83), LLOJ010072 (A0A1B0CY73)
  AMP + diphosphate = 5-phospho-alpha-D-ribose 1-diphosphate + adenine [RHEA:16609]

Sub-pathway: AMP from adenosine
Step 1 of 1: adenosine kinase (EC 2.7.1.20). Genes: LLOJ004657 (A0A1B0CJF5), LLOJ004658 (A0A1B0CJF6), LLOJ004659 (A0A1B0CJF7), LLOJ007513 (A0A1B0CRL5)
  adenosine + ATP = AMP + ADP + H(+) [RHEA:20824]

Pathway: AMP biosynthesis via salvage pathway (purine metabolism) in Lutzomyia longipalpis.
